# ABC transporters - Tateyamaria omphalii
KEGG pathway tom02010
Organism: Tateyamaria omphalii (Prokaryotes > Bacteria > Alphaproteobacteria > Tateyamaria)
Derived from the reference map by orthology, which does not show that the pathway is active here.
Class: Environmental Information Processing > Membrane transport

[Interactions and regulation (reference wiring, genes placed by orthology)]
* Orthophosphate is linked to the complex of BWR18_07055 [pstB]/BWR18_13810 [pstB] + BWR18_07050 [pstA] + BWR18_07045 [pstC] + BWR18_16810 [pstS]/BWR18_07040 [pstS] (relation type not given).
* Tungstate is linked to BWR18_20690 [tupB] (relation type not given).
* Nitrate/Nitrite/Cyanate is linked to the complex of BWR18_12275 [nrtC] + BWR18_12270 [nrtB] + BWR18_12265 [nrtA] (relation type not given).
* Orthophosphoric monoester is linked to the complex of BWR18_00320 [phnC]/BWR18_15100 [phnC] + BWR18_00305 [phnE]/BWR18_00310 [phnE]/BWR18_15105 [phnE] + BWR18_00315 [phnD]/BWR18_15095 [phnD] (relation type not given).
* Capsular polysaccharide is linked to the complex of BWR18_21220 [kpsM] + BWR18_01290 [kpsT]/BWR18_21210 [kpsT] + BWR18_01285 [kpsE]/BWR18_21215 [kpsE] (relation type not given).
* Taurine is linked to the complex of BWR18_14605 [tauB] + BWR18_14600 [tauC] + BWR18_14610 [tauA] (relation type not given).
* Thiamine is linked to the complex of BWR18_16075 [thiQ] + BWR18_16080 [thiP] + tbpA (relation type not given).
* Fe3+ is linked to the complex of BWR18_09965 [afuC]/BWR18_08610 [afuC] + BWR18_18355 [afuB]/BWR18_09970 [afuB] + BWR18_09975 [afuA]/BWR18_19640 [afuA]/BWR18_17030 [afuA] (relation type not given).
* Molybdate is linked to the complex of BWR18_10425 [modC] + BWR18_10420 [modB] + BWR18_10415 [modA] (relation type not given).
* L-Amino acid is linked to the complex of BWR18_12960 [aapP] + BWR18_12965 [aapM] + BWR18_12970 [aapQ] + BWR18_12975 [aapJ] (relation type not given).
* Lipoprotein is linked to the complex of BWR18_04310 [lolD] + BWR18_04305 [lolC_E_F] (relation type not given).
* Putrescine is linked to the complex of BWR18_17470 [potI] + BWR18_17460 [potG] + BWR18_17455 [potF] + BWR18_17465 [potH] (relation type not given).
* Lipopolysaccharide is linked to the complex of BWR18_16905 [lptB] + BWR18_06345 [lptG] + BWR18_06350 [lptF] (relation type not given).
* Heme is linked to the complex of BWR18_02150 [ccmA] + BWR18_02155 [ccmB] + BWR18_02160 [ccmC] (relation type not given).
* Maltose/Maltodextrin is linked to BWR18_11280 [malK] group (BWR18_11280 [malK], BWR18_02800 [malK], BWR18_10380 [malK], BWR18_03250 [msmX], BWR18_03780 [msmX], BWR18_03785 [msmX], BWR18_15065 [msmX], BWR18_19935 [msmX], BWR18_02770 [msmX]) (relation type not given).
* Betaine/Choline/L-Proline is linked to the complex of BWR18_13280 [proV] + BWR18_13285 [proW] + BWR18_13290 [proX] (relation type not given).
* Galactose oligosaccharide/Cyclomaltodextrin/Maltodextrin is linked to BWR18_11280 [malK] group (relation type not given).
* L-Valine/L-Leucine/L-Isoleucine is linked to the complex of BWR18_02440 [livF] group (BWR18_02440 [livF], BWR18_02500 [livF], BWR18_18330 [livF], BWR18_07090 [livF], BWR18_07315 [livF]) + BWR18_18295 [livG] group (BWR18_18295 [livG], BWR18_07095 [livG], BWR18_07310 [livG], BWR18_02435 [livG], BWR18_02505 [livG]) + BWR18_02430 [livM] group (BWR18_02430 [livM], BWR18_18320 [livM], BWR18_07100 [livM], BWR18_07330 [livM]) + BWR18_18305 [livH] group (BWR18_18305 [livH], BWR18_07105 [livH], BWR18_07325 [livH], BWR18_02425 [livH], BWR18_02515 [livH]) + BWR18_18325 [livK] group (BWR18_18325 [livK], BWR18_07110 [livK], BWR18_07305 [livK], BWR18_02420 [livK], BWR18_02520 [livK]) (relation type not given).
* Melibiose/Raffinose/Isomaltotriose is linked to BWR18_03250 [msmX] group (BWR18_03250 [msmX], BWR18_03780 [msmX], BWR18_03785 [msmX], BWR18_15065 [msmX], BWR18_19935 [msmX], BWR18_02770 [msmX]) (relation type not given).
* Mannitol/D-Sorbitol is linked to the complex of BWR18_11280 [malK] group + BWR18_02805 [smoG] + BWR18_02810 [smoF] + BWR18_02815 [smoE] (relation type not given).
* Urea is linked to the complex of BWR18_18730 [urtE]/BWR18_02690 [urtE] + BWR18_18725 [urtD]/BWR18_02685 [urtD] + BWR18_18720 [urtC]/BWR18_02680 [urtC] + BWR18_18715 [urtB]/BWR18_02675 [urtB] + BWR18_18710 [urtA]/BWR18_02670 [urtA] (relation type not given).
* Sucrose/Maltose/alpha,alpha-Trehalose is linked to the complex of BWR18_00630 [aglE] + BWR18_00610 [aglK] group (BWR18_00610 [aglK], BWR18_03250 [msmX], BWR18_03780 [msmX], BWR18_03785 [msmX], BWR18_15065 [msmX], BWR18_19935 [msmX], BWR18_02770 [msmX]) + BWR18_00620 [aglG] + BWR18_00625 [aglF] (relation type not given).
* Oligopeptide is linked to the complex of BWR18_12340 [oppF] + oppD + BWR18_12330 [oppC] + oppB + BWR18_12320 [oppA] (relation type not given).
* alpha,alpha-Trehalose/Maltose is linked to BWR18_11280 [malK]/BWR18_02800 [malK]/BWR18_10380 [malK] (relation type not given).
* Cellobiose is linked to BWR18_03250 [msmX] group (relation type not given).
* alpha-1,5-L-Arabinobiose/alpha-1,5-L-Arabinotriose/alpha-1,5-L-Arabinotetraose is linked to BWR18_03250 [msmX] group (relation type not given).
* Chitobiose is linked to BWR18_03250 [msmX] group (relation type not given).
* Phospholipid is linked to the complex of BWR18_08505 [mlaF] + BWR18_08500 [mlaE] + BWR18_14915 [mlaC] + BWR18_02470 [mlaD] (relation type not given).
* D-Glucose/D-Mannose is linked to the complex of BWR18_03250 [msmX] group + BWR18_02765 [gtsC] + BWR18_02760 [gtsB] + BWR18_02755 [gtsA] (relation type not given).
* Adenosine/Inosine/Uridine is linked to the complex of BWR18_01175 [bmpA]/BWR18_15690 [bmpA]/BWR18_12775 [bmpA] + BWR18_12770 [nupC]/BWR18_15670 [nupC]/BWR18_01160 [nupC] + BWR18_15680 [nupA]/BWR18_01170 [nupA]/BWR18_12755 [nupA] + BWR18_01165 [nupB]/BWR18_15675 [nupB]/BWR18_12760 [nupB] (relation type not given).
* Zinc cation is linked to the complex of znuC + BWR18_03675 [znuB] + BWR18_03660 [znuA] (relation type not given).
* Zinc cation/Manganese/Fe2+ is linked to the complex of BWR18_18095 [troB] + BWR18_18105 [troD] + BWR18_18100 [troC] + BWR18_18090 [troA] (relation type not given).
* D-Xylose is linked to the complex of BWR18_00535 [xylG] + BWR18_00530 [xylH] + BWR18_00525 [xylF] (relation type not given).
* AI-2/D-Ribose/D-Xylose is linked to the complex of BWR18_19960 [rbsA]/BWR18_19975 [rbsA] + BWR18_19955 [rbsC]/BWR18_19970 [rbsC] + BWR18_19965 [rbsB] (relation type not given).
* Biotin is linked to BWR18_02220 [bioY] (relation type not given).
* D-Fructose is linked to the complex of BWR18_00590 [frcA] + BWR18_00595 [frcC] + BWR18_00600 [frcB] (relation type not given).
* Biotin is linked to BWR18_02220 [bioY] (relation type not given).
* myo-Inositol is linked to the complex of BWR18_02835 [inositol transport system ATP-binding protein] + BWR18_02830 [inositol transport system permease protein] + BWR18_02825 [inositol transport system substrate-binding protein] (relation type not given).
* Glycerol is linked to the complex of BWR18_02715 [glpS] + BWR18_02730 [glpQ] + BWR18_02725 [glpP] + BWR18_02710 [glpV] + BWR18_02720 [glpT] (relation type not given).

[Genes]
* BWR18_20690: ABC transporter permease [K05773]
* BWR18_12265: nitrate ABC transporter substrate-binding protein [K15576]
* BWR18_12270: nitrate ABC transporter permease [K15577]
* BWR18_12275: nitrate/sulfonate/bicarbonate ABC transporter ATP-binding protein [K15578; EC 7.3.2.4]
* BWR18_14610: taurine ABC transporter substrate-binding protein [K15551]
* BWR18_14600: taurine ABC transporter permease [K15552]
* BWR18_14605: taurine ABC transporter ATP-binding protein [K10831; EC 7.6.2.7]
* BWR18_10415: molybdate ABC transporter substrate-binding protein [K02020]
* BWR18_10420: molybdate ABC transporter permease [K02018]
* BWR18_10425: molybdenum ABC transporter ATP-binding protein [K02017; EC 7.3.2.5]
* BWR18_09975: ABC transporter substrate-binding protein [K02012]
* BWR18_19640: Fe(3+) ABC transporter substrate-binding protein [K02012]
* BWR18_17030: ABC transporter substrate-binding protein [K02012]
* BWR18_18355: iron ABC transporter permease [K02011]
* BWR18_09970: ABC transporter permease [K02011]
* BWR18_09965: hypothetical protein [K02010; EC 7.2.2.7]
* BWR18_08610: Fe3+/spermidine/putrescine ABC transporter ATP-binding protein [K02010; EC 7.2.2.7]
* tbpA (BWR18_16085): thiamine ABC transporter substrate-binding protein [K02064]
* BWR18_16080: thiamine/thiamine pyrophosphate ABC transporter permease ThiP [K02063]
* BWR18_16075: thiamine ABC transporter ATP-binding protein [K02062; EC 7.6.2.15]
* BWR18_17455: spermidine/putrescine ABC transporter substrate-binding protein PotF [K11073]
* BWR18_17470: putrescine ABC transporter permease PotI [K11074]
* BWR18_17465: putrescine/spermidine ABC transporter permease [K11075]
* BWR18_17460: polyamine ABC transporter ATP-binding protein [K11076; EC 7.6.2.16]
* BWR18_13290: glycine/betaine ABC transporter substrate-binding protein [K02002]
* BWR18_13285: hypothetical protein [K02001]
* BWR18_13280: glycine/betaine ABC transporter [K02000; EC 7.6.2.9]
* BWR18_11280: ABC transporter ATP-binding protein [K10111; EC 7.5.2.-]
* BWR18_02800: sugar ABC transporter ATP-binding protein [K10111; EC 7.5.2.-]
* BWR18_10380: ABC transporter ATP-binding protein [K10111; EC 7.5.2.-]
* BWR18_03250: ABC transporter ATP-binding protein [K10112; EC 7.5.2.-]
* BWR18_03780: ABC transporter ATP-binding protein [K10112; EC 7.5.2.-]
* BWR18_03785: ABC transporter ATP-binding protein [K10112; EC 7.5.2.-]
* BWR18_15065: glycerol-3-phosphate ABC transporter ATP-binding protein [K10112; EC 7.5.2.-]
* BWR18_19935: sugar ABC transporter ATP-binding protein [K10112; EC 7.5.2.-]
* BWR18_02770: ABC transporter ATP-binding protein [K10112; EC 7.5.2.-]
* BWR18_02815: sugar ABC transporter substrate-binding protein [K10227]
* BWR18_02810: ABC transporter permease [K10228]
* BWR18_02805: sugar ABC transporter permease [K10229]
* BWR18_00630: alpha-glucoside ABC transporter substrate-binding protein [K10232]
* BWR18_00625: alpha-glucoside ABC transporter permease [K10233]
* BWR18_00620: alpha-glucoside ABC transporter permease [K10234]
* BWR18_00610: ABC transporter ATP-binding protein [K10235]
* BWR18_14915: ABC transporter [K07323]
* BWR18_02470: outer membrane lipid asymmetry maintenance protein MlaD [K02067]
* BWR18_08500: ABC transporter permease [K02066]
* BWR18_08505: ABC transporter ATP-binding protein [K02065]
* BWR18_01175: BMP family ABC transporter substrate-binding protein [K07335]
* BWR18_15690: BMP family ABC transporter substrate-binding protein [K07335]
* BWR18_12775: BMP family ABC transporter substrate-binding protein [K07335]
* BWR18_01165: sugar ABC transporter permease [K23535]
* BWR18_15675: ABC transporter permease [K23535]
* BWR18_12760: sugar ABC transporter permease [K23535]
* BWR18_12770: ABC transporter permease [K23536]
* BWR18_15670: ABC transporter permease [K23536]
* BWR18_01160: sugar ABC transporter permease [K23536]
* BWR18_15680: sugar ABC transporter ATP-binding protein [K23537]
* BWR18_01170: heme ABC transporter ATP-binding protein [K23537]
* BWR18_12755: ABC transporter [K23537]
* BWR18_02755: ABC transporter substrate-binding protein [K17315]
* BWR18_02760: sugar ABC transporter permease [K17316]
* BWR18_02765: sugar ABC transporter permease [K17317]
* BWR18_19965: sugar ABC transporter substrate-binding protein [K10439]
* BWR18_19955: ribose ABC transporter permease [K10440]
* BWR18_19970: ABC transporter permease [K10440]
* BWR18_19960: ABC transporter ATP-binding protein [K10441; EC 7.5.2.7]
* BWR18_19975: sugar ABC transporter ATP-binding protein [K10441; EC 7.5.2.7]
* BWR18_00525: D-xylose ABC transporter substrate-binding protein [K10543]
* BWR18_00530: sugar ABC transporter permease [K10544]
* BWR18_00535: ABC transporter ATP-binding protein [K10545; EC 7.5.2.10]
* BWR18_00600: sugar ABC transporter [K10552]
* BWR18_00595: ABC transporter permease [K10553]
* BWR18_00590: sugar ABC transporter ATP-binding protein [K10554]
* BWR18_02825: rhizopine-binding protein [K17213]
* BWR18_02830: ABC transporter [K17214]
* BWR18_02835: ABC transporter ATP-binding protein [K17215]
* BWR18_02710: ABC transporter substrate-binding protein [K17321]
* BWR18_02725: ABC transporter permease [K17322]
* BWR18_02730: sugar ABC transporter permease [K17323]
* BWR18_02715: ABC transporter ATP-binding protein [K17324]
* BWR18_02720: ABC transporter ATP-binding protein [K17325]
* BWR18_16810: cell envelope biogenesis protein OmpA [K02040]
* BWR18_07040: phosphonate ABC transporter substrate-binding protein [K02040]
* BWR18_07045: phosphate ABC transporter permease subunit PstC [K02037]
* BWR18_07050: phosphate ABC transporter, permease protein PstA [K02038]
* BWR18_07055: phosphate ABC transporter ATP-binding protein [K02036; EC 7.3.2.1]
* BWR18_13810: phosphate ABC transporter ATP-binding protein [K02036; EC 7.3.2.1]
* BWR18_00315: phosphonate ABC transporter substrate-binding protein [K02044]
* BWR18_15095: phosphonate ABC transporter substrate-binding protein [K02044]
* BWR18_00305: phosphonate ABC transporter, permease protein PhnE [K02042]
* BWR18_00310: phosphonate ABC transporter, permease protein PhnE [K02042]
* BWR18_15105: phosphonate ABC transporter, permease protein PhnE [K02042]
* BWR18_00320: phosphonate ABC transporter ATP-binding protein [K02041; EC 7.3.2.2]
* BWR18_15100: ABC transporter [K02041; EC 7.3.2.2]
* BWR18_12975: amino acid ABC transporter substrate-binding protein [K09969]
* BWR18_12970: amino acid ABC transporter permease [K09970]
* BWR18_12965: amino acid ABC transporter permease [K09971]
* BWR18_12960: ABC transporter ATP-binding protein [K09972; EC 7.4.2.1]
* BWR18_18325: ABC transporter permease [K01999]
* BWR18_07110: branched-chain amino acid ABC transporter substrate-binding protein [K01999]
* BWR18_07305: branched-chain amino acid ABC transporter substrate-binding protein [K01999]
* BWR18_02420: ABC transporter substrate-binding protein [K01999]
* BWR18_02520: branched-chain amino acid ABC transporter substrate-binding protein [K01999]
* BWR18_18305: branched-chain amino acid ABC transporter permease [K01997]
* BWR18_07105: branched-chain amino acid ABC transporter permease [K01997]
* BWR18_07325: branched-chain amino acid ABC transporter permease [K01997]
* BWR18_02425: branched-chain amino acid ABC transporter permease [K01997]
* BWR18_02515: branched-chain amino acid ABC transporter permease [K01997]
* BWR18_02430: branched-chain amino acid ABC transporter permease [K01998]
* BWR18_18320: branched-chain amino acid ABC transporter permease [K01998]
* BWR18_07100: branched-chain amino acid ABC transporter permease [K01998]
* BWR18_07330: branched-chain amino acid ABC transporter permease [K01998]
* BWR18_18295: ABC transporter ATP-binding protein [K01995]
* BWR18_07095: ABC transporter ATP-binding protein [K01995]
* BWR18_07310: ABC transporter ATP-binding protein [K01995]
* BWR18_02435: ABC transporter ATP-binding protein [K01995]
* BWR18_02505: ABC transporter ATP-binding protein [K01995]
* BWR18_02440: ABC transporter ATP-binding protein [K01996]
* BWR18_02500: ABC transporter ATP-binding protein [K01996]
* BWR18_18330: ABC transporter ATP-binding protein [K01996]
* BWR18_07090: ABC transporter ATP-binding protein [K01996]
* BWR18_07315: ABC transporter ATP-binding protein [K01996]
* BWR18_18710: urea ABC transporter substrate-binding protein [K11959]
* BWR18_02670: urea ABC transporter substrate-binding protein [K11959]
* BWR18_18715: urea ABC transporter permease subunit UrtB [K11960]
* BWR18_02675: urea ABC transporter permease subunit UrtB [K11960]
* BWR18_18720: urea ABC transporter permease subunit UrtC [K11961]
* BWR18_02680: urea ABC transporter permease subunit UrtC [K11961]
* BWR18_18725: urea ABC transporter ATP-binding protein UrtD [K11962]
* BWR18_02685: urea ABC transporter ATP-binding protein UrtD [K11962]
* BWR18_18730: urea ABC transporter ATP-binding subunit UrtE [K11963]
* BWR18_02690: urea ABC transporter ATP-binding subunit UrtE [K11963]
* BWR18_12320: oligopeptide ABC transporter substrate-binding protein OppA [K15580]
* oppB (BWR18_12325): oligopeptide transporter permease [K15581]
* BWR18_12330: peptide ABC transporter permease [K15582]
* oppD (BWR18_12335): ABC transporter ATP-binding protein [K15583]
* BWR18_12340: oligopeptide ABC transporter ATP-binding protein OppF [K10823]
* BWR18_14240: ABC transporter substrate-binding protein [K13893]
* BWR18_14235: microcin ABC transporter permease [K13894]
* BWR18_14230: peptide ABC transporter permease [K13895]
* BWR18_14225: microcin ABC transporter ATP-binding protein [K13896]
* BWR18_03660: zinc transporter [K09815]
* BWR18_03675: hypothetical protein [K09816]
* znuC (BWR18_03670): zinc ABC transporter ATP-binding protein ZnuC [K09817; EC 7.2.2.20]
* BWR18_18090: manganese transporter [K11707]
* BWR18_18100: zinc ABC transporter permease [K11708]
* BWR18_18105: zinc ABC transporter permease [K11709]
* BWR18_18095: manganese ABC transporter ATP-binding protein [K11710; EC 7.2.2.5]
* BWR18_02220: biotin transporter BioY [K03523]
* BWR18_01285: capsule biosynthesis protein [K10107]
* BWR18_21215: hypothetical protein [K10107]
* BWR18_21220: sugar ABC transporter permease [K09688]
* BWR18_01290: ABC transporter [K09689; EC 7.6.2.12]
* BWR18_21210: ABC transporter ATP-binding protein [K09689; EC 7.6.2.12]
* BWR18_04305: ABC transporter substrate-binding protein [K09808]
* BWR18_04310: ABC transporter [K09810; EC 7.6.2.-]
* BWR18_02160: transcriptional regulator [K02195]
* BWR18_02155: heme exporter protein CcmB [K02194]
* BWR18_02150: heme ABC exporter, ATP-binding protein CcmA [K02193; EC 7.6.2.5]
* BWR18_06350: LPS export ABC transporter permease LptF [K07091]
* BWR18_06345: LPS export ABC transporter permease LptG [K11720]
* BWR18_16905: LPS export ABC transporter ATP-binding protein [K06861; EC 7.5.2.5]
* BWR18_00905: cell division protein FtsX [K09811]
* BWR18_00900: cell division protein FtsE [K09812]
* BWR18_19400: ABC transporter ATP-binding protein [K11085; EC 7.5.2.6]
* BWR18_06425: ABC transporter [K11004]
* BWR18_02065: metal ABC transporter permease [K24821]
* BWR18_16680: multidrug ABC transporter ATP-binding protein [K18893]
* BWR18_03880: ABC transporter ATP-binding protein [K12541]
* BWR18_14905: type I secretion system permease/ATPase [K12536]
* BWR18_02340: hypothetical protein [K12536]
